Cell wall organisation > cutin and suberin > cutin polyester biosynthesis > cutin synthase (CD)
Populus trichocarpa, MapMan bin assignment (PLAZA 5.0)

Identifier: 21.9.5.2
Parent bin: Cell wall organisation > cutin and suberin > cutin polyester biosynthesis

Genes assigned to this bin (7):
LOC18108194 LOC7453556 LOC7471197 LOC7474641 LOC7487210 LOC7487211 LOC7487723
